Fructose and mannose metabolism in Agrobacterium tumefaciens F2
Subsystem of AGORA2 Agrobacterium tumefaciens F2, a genome-scale metabolic model of Agrobacterium tumefaciens F2, version 2.01. It holds 16 reactions and 16 genes.

1. L-fucose isomerase (FCI), EC 5.3.1.25
   L-fucose <=> L-fuculose  (cytosol)

2. L-fuculokinase (FCLK), EC 2.7.1.51
   ATP + L-fuculose => ADP + L-Fuculose 1-phosphate + H+  (cytosol)

3. L-fuculose 1-phosphate aldolase (FCLPA), EC 4.1.2.17
   L-Fuculose 1-phosphate <=> Dihydroxyacetone phosphate + (S)-lactaldehyde  (cytosol)

4. Rhamnulose-1-phosphate aldolase (RMPA), EC 4.1.2.19
   L-Rhamnulose 1-phosphate <=> Dihydroxyacetone phosphate + (S)-lactaldehyde  (cytosol)
   Genes: g.23531.CDS.3947 and g.23531.CDS.3947

5. Hexokinase (D-Mannose:ATP) (HEX4), EC 2.7.1.1, 2.7.1.7
   ATP + D-Mannose => ADP + H+ + D-Mannose 6-phosphate  (cytosol)

6. Mannose-6-Phosphate Isomerase (MAN6PI), EC 5.3.1.8
   D-Mannose 6-phosphate <=> D-Fructose 6-phosphate  (cytosol)
   Genes: g.23531.CDS.4541 or g.23531.CDS.4077

7. Phosphomannomutase (PMANM), EC 5.4.2.8
   D-Mannose 1-phosphate <=> D-Mannose 6-phosphate  (cytosol)
   Genes: g.23531.CDS.3032 or g.23531.CDS.105

8. Mannose-1-Phosphate Guanylyltransferase (GDP) (MAN1PT2), EC 2.7.7.22
   GDP + H+ + D-Mannose 1-phosphate => GDP-alpha-D-mannose(2-) + phosphate  (cytosol)
   Genes: (g.23531.CDS.4521 or g.23531.CDS.4093) or (g.23531.CDS.4093 or g.23531.CDS.4521)

9. Alpha-galactosidase (EC 3.2.1.22) (MANA4)
   H2O + mannotriose (beta-1,4) <=> D-Galactose + Melibiose  (cytosol)
   Genes: g.23531.CDS.4684 or g.23531.CDS.4778

10. D-mannitol dehydrogenase (MANAD_D), EC 1.1.1.67, 1.1.1.11
   D-Mannitol + NAD+ <=> D-Fructose + H+ + NADH  (cytosol)
   Genes: g.23531.CDS.3114

11. Hexokinase (D-Fructose:ATP) (HEX7), EC 2.7.1.1, 2.7.1.4
   ATP + D-Fructose => ADP + D-Fructose 6-phosphate + H+  (cytosol)

12. Ketohexokinase (KHK), EC 2.7.1.3
   ATP + D-Fructose => ADP + D-Fructose 1-phosphate + H+  (cytosol)
   Genes: g.23531.CDS.69

13. xylose isomerase (XYLI2), EC 5.3.1.5
   D-glucose <=> D-Fructose  (cytosol)
   Genes: g.23531.CDS.3191 or g.23531.CDS.1268

14. L-rhamnose isomerase (RMI), EC 5.3.1.14
   L-Rhamnose <=> L-Rhamnulose  (cytosol)
   Genes: g.23531.CDS.4114 or g.23531.CDS.4114

15. rhamnulokinase (RMK), EC 2.7.1.5
   ATP + L-Rhamnulose => ADP + H+ + L-Rhamnulose 1-phosphate  (cytosol)

16. D-Sorbitol Dehydrogenase (D-Fructose Producing) (SBTD_D2), EC 1.1.1.14, 1.1.1.15
   NAD+ + D-glucitol => D-Fructose + H+ + NADH  (cytosol)
   Genes: g.23531.CDS.4748 or g.23531.CDS.4251

Genes: g.23531.CDS.69, g.23531.CDS.4521, g.23531.CDS.4093, g.23531.CDS.4541, g.23531.CDS.4077, g.23531.CDS.4684, g.23531.CDS.4778, g.23531.CDS.3114, g.23531.CDS.3032, g.23531.CDS.105, g.23531.CDS.4114, g.23531.CDS.3947, g.23531.CDS.4748, g.23531.CDS.4251, g.23531.CDS.3191, g.23531.CDS.1268